# Protein modification > glycosylation > N-linked glycosylation > complex N-glycan maturation > alpha-1,4-fucosyltransferase

Organism: Zea mays
Source: MapMan bin assignment (PLAZA 5.0)

Genes assigned to this bin (1):
- LOC732742 (4-alpha-L-fucosyltransferase)

Identifier: 18.1.1.6.10
Parent bin: Protein modification > glycosylation > N-linked glycosylation > complex N-glycan maturation
